Putrescine biosynthesis via L-ornithine pathway in Oryza rufipogon

Class: Amine and polyamine biosynthesis. Proteins placed by automatic annotation (unreviewed entries).

Sub-pathway: putrescine from L-ornithine
Step 1 of 1: ornithine decarboxylase (EC 4.1.1.17). Genes: ORUFI04G01950 (A0A0E0P4Y3), ORUFI09G19740 (A0A0E0QUJ4)
  L-ornithine + H(+) = putrescine + CO2 [RHEA:22964]

Not placed at a step:
Other members. Genes: ORUFI02G17500 (A0A0E0NEY7)
